1,4-dihydroxy-2-naphthoate biosynthesis in Avibacterium avium

Class: Quinol/quinone metabolism. Proteins placed by automatic annotation (unreviewed entries).

Sub-pathway: 1,4-dihydroxy-2-naphthoate from chorismate
Step 1 of 7: isochorismate synthase (EC 5.4.4.2). Genes: menF (NCTC11297_01026, A0A379ASB3)
  chorismate = isochorismate [RHEA:18985]
Step 2 of 7: 2-succinyl-5-enolpyruvyl-6-hydroxy-3-cyclohexene-1-carboxylic-acid synthase (EC 2.2.1.9). Genes: menD (NCTC11297_01025, A0A379ARF9)
  isochorismate + 2-oxoglutarate + H(+) = 5-enolpyruvoyl-6-hydroxy-2-succinyl-cyclohex-3-ene-1-carboxylate + CO2 [RHEA:25593]
Step 3 of 7: 2-succinyl-6-hydroxy-2,4-cyclohexadiene-1-carboxylate synthase (EC 4.2.99.20). Genes: menH (NCTC11297_01024, A0A379ART0)
  5-enolpyruvoyl-6-hydroxy-2-succinyl-cyclohex-3-ene-1-carboxylate = (1R,6R)-6-hydroxy-2-succinyl-cyclohexa-2,4-diene-1-carboxylate + pyruvate [RHEA:25597]
Step 4 of 7: o-succinylbenzoate synthase (EC 4.2.1.113). Genes: menC (NCTC11297_00205, A0A379AQ61)
  (1R,6R)-6-hydroxy-2-succinyl-cyclohexa-2,4-diene-1-carboxylate = 2-succinylbenzoate + H2O [RHEA:10196]
Step 6 of 7: 1,4-dihydroxy-2-naphthoyl-CoA synthase (EC 4.1.3.36). Genes: menB (NCTC11297_00209, A0A379ANF8)
  2-succinylbenzoyl-CoA + H(+) = 1,4-dihydroxy-2-naphthoyl-CoA + H2O [RHEA:26562]
